# Multi-process regulation > calcium-dependent signalling > SnRK2-interacting calcium sensor activities > SCSsister-clade calcium sensor

Organism: Arabidopsis thaliana
Source: MapMan bin assignment (MapMan store resource 532)

Genes assigned to this bin (1):
- AT5G28830 (calcium-binding EF hand family protein)

Identifier: 27.8.3.2
Parent bin: Multi-process regulation > calcium-dependent signalling > SnRK2-interacting calcium sensor activities
